# Predicted complex AFAP1L1-HSD17B1-IL5RA-OLFML2A
Organism: Homo sapiens
Complex Portal accession: CPX-20266

Components:
1. HSD17B1 (17-beta-hydroxysteroid dehydrogenase type 1, UniProt P14061)
2. IL5RA (Interleukin-5 receptor subunit alpha, UniProt Q01344)
3. OLFML2A (Olfactomedin-like protein 2A, UniProt Q68BL7)
4. AFAP1L1 (Actin filament-associated protein 1-like 1, UniProt Q8TED9)

hu.MAP: huMAP3_11589.1
Evidence: machine learning method evidence used in automatic assertion (ECO:0008004)